# Ribosome biogenesis in eukaryotes - Dermacentor silvarum
KEGG pathway dsv03008
Organism: Dermacentor silvarum (Eukaryotes > Animals > other Arthropods > Chelicerates)
Genes are placed on KEGG's reference pathway by orthology. The organism may not use every step.
Class: Genetic Information Processing > Translation

Genes:
* CkIIbeta (119436572): casein kinase II subunit beta isoform X1 [K03115]
* CkIIalpha (119436214): casein kinase II subunit alpha [K03097; EC 2.7.11.1]
* 119431118: nucleolar protein 6 [K14544]
* 119455935: ribosomal RNA-processing protein 7 homolog A [K14545]
* 119457627: WD repeat-containing protein 43 [K14546]
* 119464623: WD repeat-containing protein 43-like [K14546]
* 119460344: U3 small nucleolar RNA-associated protein 4 homolog [K14548]
* 119433930: LOW QUALITY PROTEIN: U3 small nucleolar RNA-associated protein 15 homolog [K14549]
* 119466481: HEAT repeat-containing protein 1-like isoform X3 [K14550]
* l(2)05287 (119442937): WD repeat-containing protein 75-like [K14552]
* wcd (119448483): U3 small nucleolar RNA-associated protein 18 homolog isoform X1 [K14553]
* 119433346: WD repeat-containing protein 36 [K14554]
* 119455613: transducin beta-like protein 3 [K14555]
* 119457729: WD repeat-containing protein 3 [K14556]
* 119460589: U3 small nucleolar RNA-associated protein 6 homolog [K14557]
* 119464177: periodic tryptophan protein 2 homolog [K14558]
* 119442925: U3 small nucleolar ribonucleoprotein protein MPP10-like [K14559]
* 119436971: U3 small nucleolar ribonucleoprotein protein IMP3 [K14560]
* 119460633: U3 small nucleolar ribonucleoprotein protein IMP4 [K14561]
* 119456214: rRNA 2'-O-methyltransferase fibrillarin [K14563; EC 2.1.1.-]
* 119465177: rRNA 2'-O-methyltransferase fibrillarin-like isoform X2 [K14563; EC 2.1.1.-]
* Nop56 (119459963): nucleolar protein 56-like [K14564]
* nop5 (119442033): nucleolar protein 58 [K14565]
* hoip (119453225): NHP2-like protein 1 homolog [K12845]
* Nop60B (119441615): LOW QUALITY PROTEIN: H/ACA ribonucleoprotein complex subunit 4-like [K11131; EC 5.4.99.-]
* NHP2 (119464662): H/ACA ribonucleoprotein complex subunit 2-like protein [K11129]
* Gar1 (119437030): H/ACA ribonucleoprotein complex subunit 1 isoform X1 [K11128]
* Bka (119458038): rRNA-processing protein FCF1 homolog isoform X2 [K14566]
* 119461281: LOW QUALITY PROTEIN: U3 small nucleolar RNA-associated protein 14 homolog A-like [K14567]
* drosha (119437479): LOW QUALITY PROTEIN: ribonuclease 3-like [K03685; EC 3.1.26.3]
* 119446107: ribosomal RNA small subunit methyltransferase NEP1-like [K14568; EC 2.1.1.260]
* 119436960: ribosome biogenesis protein BMS1 homolog isoform X1 [K14569]
* l(1)G0020 (119449870): RNA cytidine acetyltransferase-like [K14521; EC 2.3.1.-]
* Rtc1 (119434070): RNA 3'-terminal phosphate cyclase-like protein [K11108]
* Pop1 (119466461): ribonucleases P/MRP protein subunit POP1 isoform X5 [K01164; EC 3.1.26.5]
* 119442234: uncharacterized protein LOC119442234 [K14523; EC 3.1.26.5]
* 119434391: ribonuclease P protein subunit p29 [K03538; EC 3.1.26.5]
* 119435293: ribonuclease P protein subunit p29 [K03538; EC 3.1.26.5]
* Pop5 (119459947): ribonuclease P/MRP protein subunit POP5 [K03537; EC 3.1.26.5]
* Rpp25 (119441780): ribonuclease P protein subunit p25-like protein [K14525; EC 3.1.26.5]
* Rpp20 (119463900): ribonuclease P protein subunit p20 [K14527; EC 3.1.26.5]
* 119441976: ribonuclease P protein subunit p30-like [K03539; EC 3.1.26.5]
* 119433278: ribonuclease P protein subunit p40 isoform X1 [K14530; EC 3.1.26.5]
* 119433515: RNA exonuclease 1 homolog [K14570; EC 3.1.-.-]
* Rexo5 (119460719): uncharacterized protein LOC119460719 [K14570; EC 3.1.-.-]
* 119456508: oligoribonuclease, mitochondrial [K13288; EC 3.1.-.-]
* 119462593: probable oligoribonuclease [K13288; EC 3.1.-.-]
* pcm (119445857): 5'-3' exoribonuclease 1 isoform X2 [K12618; EC 3.1.13.-]
* 119432586: 5'-3' exoribonuclease 2 homolog [K12619; EC 3.1.13.-]
* 119458087: 5'-3' exoribonuclease 2-like [K12619; EC 3.1.13.-]
* Non1 (119455689): GTP-binding protein 4-like [K06943]
* Ns2 (119431383): LOW QUALITY PROTEIN: uncharacterized protein LOC119431383 [K14537]
* Ns1 (119431180): guanine nucleotide-binding protein-like 3 homolog [K14538]
* smid (119457639): nuclear valosin-containing protein-like [K14571]
* 119461954: LOW QUALITY PROTEIN: midasin-like [K14572]
* 119449622: RNA-binding protein 28 [K14573]
* 119466474: RNA-binding protein NOB1-like [K11883]
* Ran (119446049): GTP-binding nuclear protein Ran [K07936]
* emb (119464502): exportin-1 isoform X2 [K14290]
* Nmd3 (119442270): 60S ribosomal export protein NMD3 [K07562]
* 119457509: nuclear RNA export factor 1-like [K14284]
* Nxt1 (119433300): NTF2-related export protein 1 [K14285]
* 119455624: uncharacterized protein LOC119455624 [K14285]
* eIF6 (119465947): eukaryotic translation initiation factor 6 [K03264]
* Sbds (119445620): ribosome maturation protein SBDS isoform X4 [K14574]
* 119442386: elongation factor-like GTPase 1 isoform X1 [K14536; EC 3.6.5.-]
* Ns3 (119445286): large subunit GTPase 1 homolog [K14539; EC 3.6.1.-]
* 119449583: ATPase family protein 2 homolog isoform X1 [K14575]
* Ak6 (119449769): adenylate kinase isoenzyme 6 [K18532; EC 2.7.4.3]
* RIOK1 (119437430): serine/threonine-protein kinase RIO1 [K07178; EC 2.7.11.1]
* RIOK2 (119442853): uncharacterized protein LOC119442853 [K07179; EC 2.7.11.1]
* 119432061: small subunit ribosomal RNA [K01979]
* 119432062: small subunit ribosomal RNA [K01979]
* 119437964: small subunit ribosomal RNA [K01979]
* 119446991: small subunit ribosomal RNA [K01979]
* 119451188: small subunit ribosomal RNA [K01979]
* 119451190: small subunit ribosomal RNA [K01979]
* 119451191: small subunit ribosomal RNA [K01979]
* 119451192: small subunit ribosomal RNA [K01979]
* 119451194: small subunit ribosomal RNA [K01979]
* 119451195: small subunit ribosomal RNA [K01979]
* 119451196: small subunit ribosomal RNA [K01979]
* 119451197: small subunit ribosomal RNA [K01979]
* 119451198: small subunit ribosomal RNA [K01979]
* 119451199: small subunit ribosomal RNA [K01979]
* 119451200: small subunit ribosomal RNA [K01979]
* 119451202: small subunit ribosomal RNA [K01979]
* 119451203: small subunit ribosomal RNA [K01979]
* 119451204: small subunit ribosomal RNA [K01979]
* 119451205: small subunit ribosomal RNA [K01979]
* 119451206: small subunit ribosomal RNA [K01979]
* 119451207: small subunit ribosomal RNA [K01979]
* 119451208: small subunit ribosomal RNA [K01979]
* 119451210: small subunit ribosomal RNA [K01979]
* 119451211: small subunit ribosomal RNA [K01979]
* 119451212: small subunit ribosomal RNA [K01979]
* 119451214: small subunit ribosomal RNA [K01979]
* 119451215: small subunit ribosomal RNA [K01979]
* 119451216: small subunit ribosomal RNA [K01979]
* 119451217: small subunit ribosomal RNA [K01979]
* 119451218: small subunit ribosomal RNA [K01979]
* 119451219: small subunit ribosomal RNA [K01979]
* 119451220: small subunit ribosomal RNA [K01979]
* 119451221: small subunit ribosomal RNA [K01979]
* 119451222: small subunit ribosomal RNA [K01979]
* 119451223: small subunit ribosomal RNA [K01979]
* 119451226: small subunit ribosomal RNA [K01979]
* 119451227: small subunit ribosomal RNA [K01979]
* 119451228: small subunit ribosomal RNA [K01979]
* 119451229: small subunit ribosomal RNA [K01979]
* 119451230: small subunit ribosomal RNA [K01979]
* 119451231: small subunit ribosomal RNA [K01979]
* 119451232: small subunit ribosomal RNA [K01979]
* 119451233: small subunit ribosomal RNA [K01979]
* 119451234: small subunit ribosomal RNA [K01979]
* 119451235: small subunit ribosomal RNA [K01979]
* 119451237: small subunit ribosomal RNA [K01979]
* 119451238: small subunit ribosomal RNA [K01979]
* 119451239: small subunit ribosomal RNA [K01979]
* 119451240: small subunit ribosomal RNA [K01979]
* 119451242: small subunit ribosomal RNA [K01979]
* 119459819: small subunit ribosomal RNA [K01979]
* 119432032: 5.8S ribosomal RNA [K01986]
* 119432090: 5.8S ribosomal RNA [K01986]
* 119432102: 5.8S ribosomal RNA [K01986]
* 119434808: 5.8S ribosomal RNA [K01986]
* 119437793: 5.8S ribosomal RNA [K01986]
* 119446998: 5.8S ribosomal RNA [K01986]
* 119451052: 5.8S ribosomal RNA [K01986]
* 119451053: 5.8S ribosomal RNA [K01986]
* 119451054: 5.8S ribosomal RNA [K01986]
* 119451055: 5.8S ribosomal RNA [K01986]
* 119451056: 5.8S ribosomal RNA [K01986]
* 119451058: 5.8S ribosomal RNA [K01986]
* 119451059: 5.8S ribosomal RNA [K01986]
* 119451060: 5.8S ribosomal RNA [K01986]
* 119451062: 5.8S ribosomal RNA [K01986]
* 119451063: 5.8S ribosomal RNA [K01986]
* 119451064: 5.8S ribosomal RNA [K01986]
* 119451065: 5.8S ribosomal RNA [K01986]
* 119451066: 5.8S ribosomal RNA [K01986]
* 119451067: 5.8S ribosomal RNA [K01986]
* 119451068: 5.8S ribosomal RNA [K01986]
* 119451070: 5.8S ribosomal RNA [K01986]
* 119451071: 5.8S ribosomal RNA [K01986]
* 119451072: 5.8S ribosomal RNA [K01986]
* 119451073: 5.8S ribosomal RNA [K01986]
* 119451074: 5.8S ribosomal RNA [K01986]
* 119451075: 5.8S ribosomal RNA [K01986]
* 119451076: 5.8S ribosomal RNA [K01986]
* 119451078: 5.8S ribosomal RNA [K01986]
* 119451079: 5.8S ribosomal RNA [K01986]
* 119451080: 5.8S ribosomal RNA [K01986]
* 119451082: 5.8S ribosomal RNA [K01986]
* 119451083: 5.8S ribosomal RNA [K01986]
* 119451084: 5.8S ribosomal RNA [K01986]
* 119451085: 5.8S ribosomal RNA [K01986]
* 119451086: 5.8S ribosomal RNA [K01986]
* 119451087: 5.8S ribosomal RNA [K01986]
* 119451089: 5.8S ribosomal RNA [K01986]
* 119451090: 5.8S ribosomal RNA [K01986]
* 119451091: 5.8S ribosomal RNA [K01986]
* 119451092: 5.8S ribosomal RNA [K01986]
* 119451094: 5.8S ribosomal RNA [K01986]
* 119451095: 5.8S ribosomal RNA [K01986]
* 119451096: 5.8S ribosomal RNA [K01986]
* 119451097: 5.8S ribosomal RNA [K01986]
* 119451098: 5.8S ribosomal RNA [K01986]
* 119451099: 5.8S ribosomal RNA [K01986]
* 119451100: 5.8S ribosomal RNA [K01986]
* 119451101: 5.8S ribosomal RNA [K01986]
* 119451102: 5.8S ribosomal RNA [K01986]
* 119451292: 5.8S ribosomal RNA [K01986]
* 119451293: 5.8S ribosomal RNA [K01986]
* 119451296: 5.8S ribosomal RNA [K01986]
* 119451297: 5.8S ribosomal RNA [K01986]
* 119451298: 5.8S ribosomal RNA [K01986]
* 119451299: 5.8S ribosomal RNA [K01986]
* 119451300: 5.8S ribosomal RNA [K01986]
* 119465437: 5.8S ribosomal RNA [K01986]
* 119432064: large subunit ribosomal RNA [K01982]
* 119434809: large subunit ribosomal RNA [K01982]
* 119451246: large subunit ribosomal RNA [K01982]
* 119451247: large subunit ribosomal RNA [K01982]
* 119451248: large subunit ribosomal RNA [K01982]
* 119451249: large subunit ribosomal RNA [K01982]
* 119451250: large subunit ribosomal RNA [K01982]
* 119451251: large subunit ribosomal RNA [K01982]
* 119451254: large subunit ribosomal RNA [K01982]
* 119451255: large subunit ribosomal RNA [K01982]
* 119451256: large subunit ribosomal RNA [K01982]
* 119443218: 5S ribosomal RNA [K01981]
* 119443271: 5S ribosomal RNA [K01981]
* 119446888: 5S ribosomal RNA [K01981]
* 119446894: 5S ribosomal RNA [K01981]
* 119446905: 5S ribosomal RNA [K01981]
* 119446917: 5S ribosomal RNA [K01981]
* 119446928: 5S ribosomal RNA [K01981]
* 119446941: 5S ribosomal RNA [K01981]
* 119446953: 5S ribosomal RNA [K01981]
* 119446965: 5S ribosomal RNA [K01981]
* 119446976: 5S ribosomal RNA [K01981]
* 119446988: 5S ribosomal RNA [K01981]
* 119446992: 5S ribosomal RNA [K01981]
* 119446993: 5S ribosomal RNA [K01981]
* 119446994: 5S ribosomal RNA [K01981]
* 119446995: 5S ribosomal RNA [K01981]
* 119447004: 5S ribosomal RNA [K01981]
* 119447016: 5S ribosomal RNA [K01981]
* 119447028: 5S ribosomal RNA [K01981]
* 119451051: 5S ribosomal RNA [K01981]
* 119451057: 5S ribosomal RNA [K01981]
* 119451069: 5S ribosomal RNA [K01981]
* 119451081: 5S ribosomal RNA [K01981]
* 119451093: 5S ribosomal RNA [K01981]
* 119451103: 5S ribosomal RNA [K01981]
* 119451114: 5S ribosomal RNA [K01981]
* 119451126: 5S ribosomal RNA [K01981]
* 119451138: 5S ribosomal RNA [K01981]
* 119451152: 5S ribosomal RNA [K01981]
* 119451164: 5S ribosomal RNA [K01981]
* 119451170: 5S ribosomal RNA [K01981]
* 119451177: 5S ribosomal RNA [K01981]
* 119451189: 5S ribosomal RNA [K01981]
* 119451201: 5S ribosomal RNA [K01981]
* 119451213: 5S ribosomal RNA [K01981]
* 119451224: 5S ribosomal RNA [K01981]
* 119451236: 5S ribosomal RNA [K01981]
* 119451243: 5S ribosomal RNA [K01981]
* 119451244: 5S ribosomal RNA [K01981]
* 119451245: 5S ribosomal RNA [K01981]
* 119451253: 5S ribosomal RNA [K01981]
* 119451259: 5S ribosomal RNA [K01981]
* 119451291: 5S ribosomal RNA [K01981]
* 119451294: 5S ribosomal RNA [K01981]
* 119459755: 5S ribosomal RNA [K01981]
* 119432104: small nucleolar RNA U3 [K14483]
* 119437953: small nucleolar RNA U3 [K14483]
* 119465414: small nucleolar RNA U3 [K14483]
* 119465415: small nucleolar RNA U3 [K14483]
* 119465416: small nucleolar RNA U3 [K14483]
* 119465418: small nucleolar RNA U3 [K14483]
* 119465419: small nucleolar RNA U3 [K14483]
* 119465420: small nucleolar RNA U3 [K14483]
* 119465421: small nucleolar RNA U3 [K14483]
